Pathway: Homologous recombination - Streptomyces noursei ZPM
KEGG pathway sall03440
Organism: Streptomyces noursei ZPM (Prokaryotes > Bacteria > Actinomycetota > Streptomyces)
Genes are placed on KEGG's reference pathway by orthology. The organism may not use every step.
Class: Genetic Information Processing > Replication and repair

[Genes]
  SAZ_17040: single-stranded DNA-binding protein [K03111]
  SAZ_22580: single-stranded DNA-binding protein [K03111]
  SAZ_22415: recombinase RecF [K03629]
  SAZ_16300: DNA repair protein RecO [K03584]
  SAZ_23885: recombinase RecR [K06187]
  SAZ_12630: recombinase RecA [K03553]
  SAZ_13695: DNA polymerase I [K02335; EC 2.7.7.7]
  SAZ_10460: Holliday junction DNA helicase RuvA [K03550]
  SAZ_10455: Holliday junction DNA helicase RuvB [K03551; EC 5.6.2.4]
  SAZ_10465: Holliday junction resolvase [K01159; EC 3.1.21.10]
  SAZ_30140: ATP-dependent DNA helicase [K03655; EC 5.6.2.4]
  SAZ_17200: helicase [K03581; EC 3.1.11.5]
  SAZ_09305: DNA polymerase III subunit alpha [K02337; EC 2.7.7.7]
  SAZ_14045: DNA polymerase III subunit alpha [K02337; EC 2.7.7.7]
  SAZ_22425: DNA polymerase III subunit beta [K02338; EC 2.7.7.7]
  SAZ_16500: hypothetical protein [K02340; EC 2.7.7.7]
  SAZ_24160: DNA polymerase III subunit delta [K02341; EC 2.7.7.7]
  SAZ_10545: DNA polymerase III subunit epsilon [K02342; EC 2.7.7.7]
  SAZ_13020: DNA polymerase III subunit epsilon [K02342; EC 2.7.7.7]
  SAZ_31495: DNA polymerase III subunit epsilon [K02342; EC 2.7.7.7]
  SAZ_10225: primosome assembly protein PriA [K04066; EC 5.6.2.4]
